Sucrose metabolism in Carnobacterium divergens DSM 20623

Class: Glycan biosynthesis. Proteins placed by automatic annotation (unreviewed entries).

Other members. Genes: IV74_GL001668 (A0A0R2HTE6)
